Organism: Brevibacillus brevis NBRC 100599, genome GCF_000010165.1 (Bacilli); 1 of 14 orthologous groups of one pathway present.

- ArlK, Pre-archaellin peptidase ArlK/FlaK/PibD, includes N-terminal A24 peptidase domain (COG6082): BBR47_RS00930 (WP_041749195.1, 165 aa)
Not found in this genome: ArlA (COG1681), ArlJ (COG1955), ArlH (COG2874), ArlD (COG3351), ArlC (COG3352), ArlF (COG3353), ArlG (COG3354), AbfR1 (COG3355), ArnR (COG4742), ArlX (COG6090), CheF (COG2469), EarA (COG3373), TbsP (COG6084)

Pathway or system: Archaella.
